Pathway: Cell cycle - Caulobacter - Bartonella machadoae
KEGG pathway bmac04112
Organism: Bartonella machadoae (Prokaryotes > Bacteria > Alphaproteobacteria > Bartonella)
Derived from the reference map by orthology, which does not show that the pathway is active here.
Class: Cellular Processes > Cell growth and death

Cell cycle progression of Caulobacter crescentus is implemented by an elaborate transcriptional regulatory network. During the life cycle, Caulobacter divides asymmetrically producing two distinct cell types with specialized development programs. The sessile stalked cell immediately initiates a new round of division cycle, whereas the motile swarmer cell remains in the G1 phase for a defined interval before differentiating into the stalked cell and entering into the S phase. The division process is centered around three master regulator proteins, DnaA, GcrA, and CtrA. DnaA and GcrA together drive the synthesis of proteins needed to complete DNA replication. CtrA controls the transcription of a diverse group of genes, which are required for essential morphological, metabolic, and cell cycle events.

Interactions and regulation (reference wiring, genes placed by orthology)
* Key: -> activation, -| inhibition, => induced expression, =| repressed expression, --- binding, -+- dissociation, ..> indirect effect, -/- lost interaction, ... state change.
* LNM86_02670 [pleC] -| LNM86_07800 [divK] (dephosphorylation)
* LNM86_07800 [divK] -| LNM86_05235 [cckA]
* LNM86_05235 [cckA] -> LNM86_07665 [chpT] (phosphorylation)
* LNM86_07665 [chpT] -> LNM86_07660 [ctrA] (phosphorylation)
* LNM86_07665 [chpT] -| LNM86_05660 [cpdR] (phosphorylation)
* LNM86_07660 [ctrA] => LNM86_07800 [divK]; ftsZ; ftsA; LNM86_08540 [ftsW]; murG; LNM86_03270 [ccrM]
* dnaA => LNM86_02955 [dnaB] group (LNM86_02955 [dnaB], LNM86_04670 [dnaB], LNM86_06230 [dnaB], LNM86_06450 [dnaB], LNM86_09020 [dnaB])
* lon -| LNM86_03270 [ccrM]
* the complex of clpP + clpX -| LNM86_07660 [ctrA]
* the complex of clpP + clpX -| LNM86_05660 [cpdR]

Genes
* lon (LNM86_02190): endopeptidase La [K01338; EC 3.4.21.53]
* clpP (LNM86_02180): ATP-dependent Clp endopeptidase proteolytic subunit ClpP [K01358; EC 3.4.21.92]
* dnaA (LNM86_00005): chromosomal replication initiator protein DnaA [K02313]
* LNM86_02955: replicative DNA helicase [K02314; EC 5.6.2.3]
* LNM86_04670: replicative DNA helicase [K02314; EC 5.6.2.3]
* LNM86_06230: replicative DNA helicase [K02314; EC 5.6.2.3]
* LNM86_06450: replicative DNA helicase [K02314; EC 5.6.2.3]
* LNM86_09020: replicative DNA helicase [K02314; EC 5.6.2.3]
* murG (LNM86_08535): undecaprenyldiphospho-muramoylpentapeptide beta-N-acetylglucosaminyltransferase [K02563; EC 2.4.1.227]
* ftsZ (LNM86_08505): cell division protein FtsZ [K03531]
* clpX (LNM86_02185): ATP-dependent Clp protease ATP-binding subunit ClpX [K03544]
* LNM86_08540: putative lipid II flippase FtsW [K03588; EC 2.4.99.28]
* ftsA (LNM86_08510): cell division protein FtsA [K03590]
* LNM86_02670: PAS domain-containing protein [K07716; EC 2.7.13.3]
* LNM86_07800: response regulator [K11443]
* rseP (LNM86_02385): RIP metalloprotease RseP [K11749; EC 3.4.24.-]
* LNM86_03270: site-specific DNA-methyltransferase [K13581; EC 2.1.1.72]
* LNM86_07660: response regulator transcription factor [K13584]
* LNM86_05235: response regulator [K13587; EC 2.7.13.3]
* LNM86_07665: histidine phosphotransferase [K13588]
* LNM86_05660: response regulator [K13589]
